L-threonine degradation via oxydo-reductase pathway in Ornithinimicrobium cerasi

Class: Amino-acid degradation. Proteins placed by automatic annotation (unreviewed entries).

Sub-pathway: glycine from L-threonine
Step 2 of 2: glycine C-acetyltransferase (EC 2.3.1.29). Genes: kbl (SAMN05421879_101737, A0A285VF73)
  glycine + acetyl-CoA = (2S)-2-amino-3-oxobutanoate + CoA [RHEA:20736]
